Protein pupylation in Corynebacterium wankanglinii

Class: Protein modification. Proteins placed by automatic annotation (unreviewed entries).

Other members. Genes: pafA (HMA55_03225, A0A7V8UT86)
